Organism: Staphylococcus argenteus. Proteins placed by automatic annotation (unreviewed entries).

Sub-pathway: L-valine from pyruvate
Step 1 of 4: acetolactate synthase (EC 2.2.1.6). Genes: ilvB (BN1326_100180, A0A7U7JQP2)
  2 pyruvate + H(+) = (2S)-2-acetolactate + CO2 [RHEA:25249]
Step 2 of 4: ketol-acid reductoisomerase (NADP(+)) (EC 1.1.1.86); ketol-acid reductoisomerase [NAD(P)(+)] (EC 1.1.1.383). Genes: ilvC (BN1326_100182, A0A7U7JQF1)
  (2R)-2,3-dihydroxy-3-methylbutanoate + NADP(+) = (2S)-2-acetolactate + NADPH + H(+) [RHEA:22068]
  (2R,3R)-2,3-dihydroxy-3-methylpentanoate + NADP(+) = (S)-2-ethyl-2-hydroxy-3-oxobutanoate + NADPH + H(+) [RHEA:13493]
Step 3 of 4: dihydroxy-acid dehydratase (EC 4.2.1.9). Genes: ilvD (BN1326_100179, A0A7U7PWZ6)
  (2R)-2,3-dihydroxy-3-methylbutanoate = 3-methyl-2-oxobutanoate + H2O [RHEA:24809]
  (2R,3R)-2,3-dihydroxy-3-methylpentanoate = (S)-3-methyl-2-oxopentanoate + H2O [RHEA:27694]
Step 4 of 4: branched-chain-amino-acid transaminase (EC 2.6.1.42). Genes: ilvK (BN1326_50038, A0A7U7JSZ4)
  L-isoleucine + 2-oxoglutarate = (S)-3-methyl-2-oxopentanoate + L-glutamate [RHEA:24801]
  L-leucine + 2-oxoglutarate = 4-methyl-2-oxopentanoate + L-glutamate [RHEA:18321]
  L-valine + 2-oxoglutarate = 3-methyl-2-oxobutanoate + L-glutamate [RHEA:24813]

Pathway: L-valine biosynthesis (amino-acid biosynthesis) in Staphylococcus argenteus.
